Tetrahydrofolate interconversion in Zavarzinia compransoris

Class: One-carbon metabolism. Proteins placed by automatic annotation (unreviewed entries).

Member: glycine hydroxymethyltransferase (EC 2.1.2.1); D-alanine 2-hydroxymethyltransferase (EC 2.1.2.7). Genes: glyA (DKG75_03845, A0A317E9C9)
  (6R)-5,10-methylene-5,6,7,8-tetrahydrofolate + glycine + H2O = (6S)-5,6,7,8-tetrahydrofolate + L-serine [RHEA:15481]
  (6R)-5,10-methylene-5,6,7,8-tetrahydrofolate + D-alanine + H2O = 2-methylserine + (6S)-5,6,7,8-tetrahydrofolate [RHEA:10064]
Member: methylenetetrahydrofolate reductase (NADH) (EC 1.5.1.54); methylenetetrahydrofolate reductase [NAD(P)H] (EC 1.5.1.20). Genes: DKG75_10900 (A0A317E0C3)
  (6S)-5-methyl-5,6,7,8-tetrahydrofolate + NAD(+) = (6R)-5,10-methylene-5,6,7,8-tetrahydrofolate + NADH + H(+) [RHEA:19821]
Member: methenyltetrahydrofolate cyclohydrolase (EC 3.5.4.9); methylenetetrahydrofolate dehydrogenase (NADP(+)) (EC 1.5.1.5). Genes: folD (DKG75_07030, A0A317E588)
  (6R)-5,10-methenyltetrahydrofolate + H2O = (6R)-10-formyltetrahydrofolate + H(+) [RHEA:23700]
  (6R)-5,10-methylene-5,6,7,8-tetrahydrofolate + NADP(+) = (6R)-5,10-methenyltetrahydrofolate + NADPH [RHEA:22812]
